A KEGG organism pathway
Organism: Halosquirtibacter laminarini (Prokaryotes > Bacteria > Bacteroidota > Halosquirtibacter)
The steps and any description are KEGG's general ones. This genome's genes are matched to them by orthology.
Only part of this genome's gene assignments is listed here.

Reactions
* [Dihydrolipoyllysine-residue succinyltransferase] S-glutaryldihydrolipoyllysine => Glutaryl-CoA. Glutaryl-CoA + Enzyme N6-(dihydrolipoyl)lysine <=> CoA + [Dihydrolipoyllysine-residue succinyltransferase] S-glutaryldihydrolipoyllysine (R02571, EC 2.3.1.61). Catalysed by 2-oxoglutarate dehydrogenase E2 component (dihydrolipoamide succinyltransferase): odhB (K4L44_00985).
* Enzyme N6-(dihydrolipoyl)lysine => Enzyme N6-(lipoyl)lysine. Enzyme N6-(dihydrolipoyl)lysine + NAD+ <=> Enzyme N6-(lipoyl)lysine + NADH + H+ (R07618, EC 1.8.1.4). Catalysed by dihydrolipoyl dehydrogenase: K4L44_03635.

This pathway is Lysine degradation - Halosquirtibacter laminarini.
KEGG pathway hlam00310
Class: Metabolism > Amino acid metabolism
